Organism: Candida albicans WO-1. Proteins placed by automatic annotation (unreviewed entries).

Member: succinate-semialdehyde dehydrogenase (NAD(+)) (EC 1.2.1.24); succinate-semialdehyde dehydrogenase [NAD(P)(+)] (EC 1.2.1.16); succinate-semialdehyde dehydrogenase (NADP(+)) (EC 1.2.1.79). Genes: CAWG_01199 (C4YF87), CAWG_02649 (C4YQ93)
  succinate semialdehyde + NAD(+) + H2O = succinate + NADH + 2 H(+) [RHEA:13217]
  succinate semialdehyde + NADP(+) + H2O = succinate + NADPH + 2 H(+) [RHEA:13213]

Pathway: 4-aminobutanoate degradation (amino-acid degradation) in Candida albicans WO-1.
